# Comamonas sp. Y33R10-2

Carbohydrate-active enzymes of this genome, by CAZy family (locus or protein name [GenBank protein]).
Taxonomy ID: 2853257
Lineage: cellular organisms; Bacteria; Pseudomonadati; Pseudomonadota; Betaproteobacteria; Burkholderiales; Comamonadaceae; Comamonas; unclassified Comamonas
Glycoside Hydrolases (GH) in 13 proteins; GlycosylTransferases (GT) in 21 proteins; Carbohydrate Esterases (CE) in 2 proteins; Carbohydrate-Binding Modules (CBM) in 6 proteins

GH3 (1): KUF54_02180 (NagZ) [QXZ10095.1]
GH23 (4): KUF54_01170 [QXZ09914.1]; KUF54_09195 [QXZ08292.1]; KUF54_17085 [QXZ11472.1]; KUF54_14790 [QXZ09276.1]
GH23+CBM50 (1): KUF54_04330 [QXZ11284.1]
GH24 (1): KUF54_03215 [QXZ10278.1]
GH73 (1): KUF54_13350 (FlgJ) [QXZ09020.1]
GH102 (1): KUF54_11345 [QXZ08661.1]
GH103 (2): KUF54_16605 [QXZ11466.1]; KUF54_10270 (MltB) [QXZ08488.1]
GH104 (1): KUF54_07170 [QXZ11327.1]
GHnc (1): KUF54_09970 (MltG) [QXZ08432.1]
GT2 (4): KUF54_17180 [QXZ09700.1]; KUF54_12095 [QXZ08801.1]; KUF54_13285 [QXZ09008.1]; KUF54_14990 [QXZ09311.1]
GT4 (3): KUF54_14995 [QXZ09312.1]; KUF54_12105 [QXZ08803.1]; KUF54_15015 [QXZ09314.1]
GT17 (1): KUF54_01625 [QXZ09997.1]
GT19 (1): KUF54_09080 (LpxB) [QXZ11360.1]
GT28 (1): KUF54_15380 (MurG) [QXZ09379.1]
GT30 (1): KUF54_07010 [QXZ10937.1]
GT51 (4): KUF54_15430 (MtgA) [QXZ09389.1]; KUF54_00870 [QXZ09860.1]; KUF54_11215 [QXZ11392.1]; KUF54_01965 (PbpC) [QXZ10058.1]
GT104 (1): KUF54_04495 (EarP) [QXZ10491.1]
GT119 (2): KUF54_15375 (FtsW) [QXZ09378.1]; KUF54_15455 (RodA) [QXZ09394.1]
GT121 (1): KUF54_12100 [QXZ08802.1]
GT122 (1): KUF54_14985 [QXZ09310.1]
GTnc (1): KUF54_12090 [QXZ08800.1]
CE4 (1): KUF54_02840 (PuuE) [QXZ10216.1]
CE11 (1): KUF54_15410 (LpxC) [QXZ09385.1]
CBM50 (4): KUF54_11395 [QXZ08671.1]; KUF54_09470 [QXZ08344.1]; KUF54_14930 (LysM) [QXZ09300.1]; KUF54_01505 [QXZ11241.1]
CBMnc (1): KUF54_12280 [QXZ08832.1]